Protein homeostasis > ubiquitin-proteasome system > 26S proteasome > 19S regulatory particle > base subcomplex > regulatory component RPN2
Oryza sativa Japonica Group, MapMan bin assignment (MapMan store resource 541)

Identifier: 19.2.5.2.1.8
Parent bin: Protein homeostasis > ubiquitin-proteasome system > 26S proteasome > 19S regulatory particle > base subcomplex

Genes assigned to this bin (2):
- LOC4336931 (26S proteasome non-ATPase regulatory subunit 1 homolog A-like)
- LOC4344971 (26S proteasome non-ATPase regulatory subunit 1 homolog A)
